Tetrahydrofolate interconversion in Pneumocystis wakefieldiae

Class: One-carbon metabolism. Proteins placed by automatic annotation (unreviewed entries).

Member: glycine hydroxymethyltransferase (EC 2.1.2.1). Genes: MERGE_000584 (A0A899G428)
  (6R)-5,10-methylene-5,6,7,8-tetrahydrofolate + glycine + H2O = (6S)-5,6,7,8-tetrahydrofolate + L-serine [RHEA:15481]
Member: methylenetetrahydrofolate dehydrogenase (NADP(+)) (EC 1.5.1.5). Genes: MERGE_000149 (A0A899FPJ2)
  (6R)-5,10-methylene-5,6,7,8-tetrahydrofolate + NADP(+) = (6R)-5,10-methenyltetrahydrofolate + NADPH [RHEA:22812]
